One subsystem of 293424.6 (emmamglass/bacterialvaginosis_interactions), a genome-scale metabolic model of uncultured Gardnerella sp.: 3 reactions and 2 genes.
The model file names no subsystems; reactions are grouped by the subsystem or pathway that their identifiers have in BiGG, VMH, KEGG or MetaCyc, so a group may be only a fragment of its pathway.
Gene identifiers with a prefix, such as gva:HMPREF0424_0214, appear to be sequence matches in KEGG and can belong to other species.

reaction | equation | compartment | EC | gene rule | PMID
PYRIDOXINE-4-DEHYDROGENASE-RXN | Pyridoxol + NADP <-> Pyridoxal + NADPH + H+ | cytosol | 1.1.1.65 | gva:HMPREF0424_0214 | -
ATP:pyridoxal 5'-phosphotransferase | ATP + Pyridoxal <-> ADP + Pyridoxal phosphate + H+ | cytosol | 2.7.1.35 | - | -
O-Phospho-4-hydroxy-L-threonine phospho-lyase (adding water) | 4-(Phosphonooxy)-threonine + H2O -> 4-Hydroxy-L-threonine + Phosphate | cytosol | 4.2.3.1 | gva:HMPREF0424_1019 | -

Genes: gva:HMPREF0424_0214, gva:HMPREF0424_1019

Subsystem: Vitamin B6 metabolism